Organism: Flavobacterium cauense R2A-7. Proteins placed by automatic annotation (unreviewed entries).

Sub-pathway: heme O from protoheme
Step 1 of 1: heme o synthase (EC 2.5.1.141). Genes: ctaB (IP98_00776, V6S044)
  heme b + (2E,6E)-farnesyl diphosphate + H2O = Fe(II)-heme o + diphosphate [RHEA:28070]

Pathway: heme O biosynthesis (porphyrin-containing compound metabolism) in Flavobacterium cauense R2A-7.
